[NiFe] hydrogenase maturation in Budvicia aquatica

Class: Protein modification. Proteins placed by automatic annotation (unreviewed entries).

Member. Genes: hypF (CRN84_04685, A0A2C6DHI4)
  C-terminal L-cysteinyl-[HypE protein] + carbamoyl phosphate + ATP + H2O = C-terminal S-carboxamide-L-cysteinyl-[HypE protein] + AMP + phosphate + diphosphate + H(+) [RHEA:55636]
